Organism: Devosia epidermidihirudinis. Proteins placed by automatic annotation (unreviewed entries).

Sub-pathway: isopentenyl diphosphate from 1-deoxy-D-xylulose 5-phosphate
Step 3 of 6: 4-(cytidine 5'-diphospho)-2-C-methyl-D-erythritol kinase (EC 2.7.1.148). Genes: ispE (WH87_00775, A0A0F5QKK4)
  4-CDP-2-C-methyl-D-erythritol + ATP = 4-CDP-2-C-methyl-D-erythritol 2-phosphate + ADP + H(+) [RHEA:18437]
Step 4 of 6: 2-C-methyl-D-erythritol 2,4-cyclodiphosphate synthase (EC 4.6.1.12); 2-C-methyl-D-erythritol 4-phosphate cytidylyltransferase (EC 2.7.7.60). Genes: ispDF (WH87_03560, A0A0F5QEC1)
  4-CDP-2-C-methyl-D-erythritol 2-phosphate = 2-C-methyl-D-erythritol 2,4-cyclic diphosphate + CMP [RHEA:23864]
  2-C-methyl-D-erythritol 4-phosphate + CTP + H(+) = 4-CDP-2-C-methyl-D-erythritol + diphosphate [RHEA:13429]
Step 5 of 6: (E)-4-hydroxy-3-methylbut-2-enyl-diphosphate synthase (flavodoxin) (EC 1.17.7.3). Genes: ispG (WH87_14880, A0A0F5Q5D9)
  (2E)-4-hydroxy-3-methylbut-2-enyl diphosphate + oxidized [flavodoxin] + H2O + 2 H(+) = 2-C-methyl-D-erythritol 2,4-cyclic diphosphate + reduced [flavodoxin] [RHEA:43604]
Step 6 of 6: 4-hydroxy-3-methylbut-2-enyl diphosphate reductase (EC 1.17.7.4). Genes: ispH (WH87_00710, A0A0F5QL95)
  isopentenyl diphosphate + 2 oxidized [2Fe-2S]-[ferredoxin] + H2O = (2E)-4-hydroxy-3-methylbut-2-enyl diphosphate + 2 reduced [2Fe-2S]-[ferredoxin] + 2 H(+) [RHEA:24488]
  dimethylallyl diphosphate + 2 oxidized [2Fe-2S]-[ferredoxin] + H2O = (2E)-4-hydroxy-3-methylbut-2-enyl diphosphate + 2 reduced [2Fe-2S]-[ferredoxin] + 2 H(+) [RHEA:24825]

Pathway: isopentenyl diphosphate biosynthesis via DXP pathway (isoprenoid biosynthesis) in Devosia epidermidihirudinis.
